Bacillus amyloliquefaciens IT-45
================================

Carbohydrate-active enzymes of this genome, by CAZy family (locus or protein name [GenBank protein]).
Taxonomy ID: 1091041
Lineage: cellular organisms; Bacteria; Bacillati; Bacillota; Bacilli; Caryophanales; Bacillaceae; Bacillus; Bacillus subtilis group; Bacillus amyloliquefaciens group; Bacillus amyloliquefaciens
Glycoside Hydrolases (GH) in 40 proteins; GlycosylTransferases (GT) in 41 proteins; Polysaccharide Lyases (PL) in 3 proteins; Carbohydrate Esterases (CE) in 8 proteins; Auxiliary Activitys (AA) in 1 proteins; Carbohydrate-Binding Modules (CBM) in 15 proteins

GH1
  KSO_013485 [AGF28186.1]
  KSO_009665 [AGF27428.1]
  KSO_001145 [AGF25732.1]
  KSO_017875 (fragment) [AGF29058.1]
  KSO_017880 (fragment) [AGF29059.1]
GH3
  KSO_018545 [AGF29189.1]
GH4
  KSO_015630 [AGF28613.1]
  KSO_005440 [AGF26585.1]
  KSO_001220 [AGF25747.1]
GH5+CBM3
  KSO_010315 [AGF27558.1]
GH11
  KSO_002140 [AGF25931.1]
GH13
  KSO_015815 [AGF28650.1]
  KSO_018110 [AGF29105.1]
  KSO_004990 [AGF26495.1]
GH13+CBM26
  KSO_018020 [AGF29087.1]
GH16
  KSO_000985 [AGF25700.1]
GH23
  KSO_009930 [AGF27481.1]
  KSO_014050 [AGF28299.1]
GH26
  KSO_001130 [AGF25729.1]
GH30
  KSO_010295 [AGF27554.1]
  KSO_009675 [AGF27430.1]
GH32
  KSO_001445 [AGF25792.1]
  KSO_000245 [AGF25558.1]
  KSO_003195 [AGF26136.1]
GH43
  KSO_006115 [AGF26720.1]
  KSO_000860 [AGF25678.1]
GH43+CBM6
  KSO_010290 [AGF27553.1]
GH43+CBM91
  KSO_010685 [AGF27628.1]
GH46
  KSO_004285 [AGF26354.1]
GH51
  KSO_006160 [AGF26729.1]
  KSO_006265 [AGF26750.1]
GH53
  KSO_013515 [AGF28192.1]
GH68
  KSO_000250 [AGF25559.1]
GH73
  KSO_007115 [AGF26920.1]
  KSO_002620 [AGF26023.1]
  KSO_005100 [AGF26517.1]
GH126
  KSO_017435 [AGF28970.1]
GH171
  KSO_018550 [AGF29190.1]
GT1
  KSO_013425 [AGF28174.1]
  KSO_009770 [AGF27449.1]
  KSO_016690 [AGF28823.1]
GT2
  KSO_003320 [AGF26161.1]
  KSO_017420 [AGF28967.1]
  KSO_003305 [AGF26158.1]
  KSO_015470 [AGF28581.1]
  KSO_003330 [AGF26163.1]
  KSO_001505 [AGF25804.1]
  KSO_013020 [AGF28093.1]
  KSO_002640 [AGF26027.1]
  KSO_001475 [AGF25798.1]
  KSO_002595 [AGF26018.1]
  KSO_002720 [AGF26043.1]
  KSO_012885 [AGF28066.1]
  KSO_016015 [AGF28690.1]
  KSO_009540 [AGF27403.1]
  KSO_016050 [AGF28697.1]
GT4
  KSO_000305 [AGF25570.1]
  KSO_003310 [AGF26159.1]
  KSO_002700 [AGF26039.1]
  KSO_003300 [AGF26157.1]
  KSO_000320 [AGF25573.1]
  KSO_009115 [AGF27320.1]
  KSO_002725 [AGF26044.1]
GT8
  KSO_001265 [AGF25756.1]
GT26
  KSO_002630 [AGF26025.1]
GT28
  KSO_009405 [AGF27376.1]
  KSO_011825 (MurG) [AGF27856.1]
GT51
  KSO_004870 [AGF26471.1]
  KSO_001725 [AGF25848.1]
  KSO_014695 [AGF28426.1]
  KSO_009185 [AGF27334.1]
GT119
  KSO_001410 [AGF25785.1]
  KSO_011830 [AGF27857.1]
  KSO_002195 [AGF25942.1]
  KSO_012020 [AGF27895.1]
GT122
  KSO_003315 [AGF26160.1]
GTnc
  KSO_001535 [AGF25810.1]
  KSO_016055 [AGF28698.1]
  KSO_016045 [AGF28696.1]
PL1
  KSO_015960 [AGF28679.1]
  KSO_000885 [AGF25683.1]
PL9
  KSO_002875 [AGF26074.1]
CE4
  KSO_011080 [AGF27707.1]
  KSO_007375 [AGF26972.1]
  KSO_015705 [AGF28628.1]
  KSO_018610 [AGF29202.1]
  KSO_014930 [AGF28473.1]
CE7
  KSO_017950 [AGF29073.1]
CE9
  KSO_002995 [AGF26096.1]
CE14
  KSO_009110 [AGF27319.1]
AA10
  KSO_010590 [AGF27609.1]
CBM50
  KSO_013135 [AGF28116.1]
  KSO_006615 [AGF26820.1]
  KSO_013585 [AGF28206.1]
  KSO_013070 [AGF28103.1]
  KSO_013275 [AGF28144.1]
CBM50+CBM50
  KSO_015035 [AGF28494.1]
  KSO_009900 [AGF27475.1]
CBM50+CBM50+CBM50+CBM50
  KSO_009780 [AGF27451.1]
CBM50+CBM50+CBM50+CBM50+CBM50
  KSO_015060 [AGF28499.1]
CBM50+CBM50+GH18
  KSO_019325 [AGF29344.1]
  KSO_012830 [AGF28055.1]